FAD biosynthesis in Streptomyces gilvosporeus

Class: Cofactor biosynthesis. Proteins placed by automatic annotation (unreviewed entries).

Sub-pathway: FAD from FMN
Step 1 of 1: FAD synthase (EC 2.7.7.2); riboflavin kinase (EC 2.7.1.26). Genes: B1H19_29125 (A0A1V0TXP3)
  FMN + ATP + H(+) = FAD + diphosphate [RHEA:17237]
  riboflavin + ATP = FMN + ADP + H(+) [RHEA:14357]
